Protein modification > acetylation > N-terminal acetylase (NatE)
Oryza alta, MapMan bin assignment (PLAZA 5.0)

Identifier: 18.2.5
Parent bin: Protein modification > acetylation

Genes assigned to this bin (2):
- GWHGAZTO003777
- GWHGAZTO056147
